SIT1: predicted functional interactions
Reactome functional interaction network. Organism: Homo sapiens.

- SIT1 has a predicted functional interaction (classifier score) with ARHGAP30 (0.89), ARHGAP9 (0.92), BTK (0.89), BTLA (0.90), CCR5 (0.94), CCR7 (0.88), CD247 (0.92), CD3D (0.95), CD3E (0.95), CD3G (0.94), CD48 (0.94), CD53 (0.93), CD6 (0.95), CD84 (0.91), CD8A (0.90), CORO1A (0.93), CTLA4 (0.89), CXCR3 (0.91), CXCR6 (0.93), DOK2 (0.89), EOMES (0.89), FASLG (0.90), GPR171 (0.90), GPR18 (0.89), GPR65 (0.88), GRAP2 (0.88), GZMM (0.89), HLA-DQA1 (0.88), IL12RB1 (0.94), IL2RB (0.90), IL2RG (0.90), ITGAL (0.90), ITK (0.92), LAX1 (0.91), LTA (0.89), LY9 (0.94), NCKAP1L (0.91), NCR3 (0.89), P2RY10 (0.92), PTPN7 (0.95), PTPRC (0.92), RHOH (0.92), SH2D1A (0.90), SLAMF1 (0.94), SLAMF6 (0.93), SPN (0.95), TAGAP (0.91), THEMIS (0.93), TNFRSF13B (0.89), TRAC (0.96), TRAT1 (0.90), TRAV12-2 (0.89), TRAV13-1 (0.90), TRAV17 (0.89), TRAV2 (0.90), TRAV3 (0.91), TRAV4 (0.89), TRAV8-2 (0.92), TRAV8-4 (0.91), TRAV8-6 (0.89), TRAV9-2 (0.89), TRBC1 (0.93), TRBC2 (0.90), TRBV11-2 (0.90), TRBV18 (0.90), TRBV19 (0.90), TRBV2 (0.93), TRBV20-1 (0.92), TRBV27 (0.90), TRBV28 (0.93), TRBV29-1 (0.92), TRBV3-1 (0.91), TRBV4-1 (0.91), TRBV4-2 (0.91), TRBV5-1 (0.92), TRBV6-1 (0.90), TRBV6-5 (0.88), TRBV7-6 (0.88), TRBV7-9 (0.90), TRBV9 (0.93), TRGC2 (0.90), ZAP70 (0.97).